Protoporphyrin-IX biosynthesis in Promicromonospora citrea

Class: Porphyrin-containing compound metabolism. Proteins placed by automatic annotation (unreviewed entries).

Sub-pathway: 5-aminolevulinate from L-glutamyl-tRNA(Glu)
Step 1 of 2: glutamyl-tRNA reductase (EC 1.2.1.70). Genes: hemA (GCM10010102_02660, A0A8H9L081)
  (S)-4-amino-5-oxopentanoate + tRNA(Glu) + NADP(+) = L-glutamyl-tRNA(Glu) + NADPH + H(+) [RHEA:12344]
Step 2 of 2: glutamate-1-semialdehyde 2,1-aminomutase (EC 5.4.3.8). Genes: hemL (GCM10010102_02720, A0A8H9GEM2)
  (S)-4-amino-5-oxopentanoate = 5-aminolevulinate [RHEA:14265]

Sub-pathway: coproporphyrinogen-III from 5-aminolevulinate
Step 1 of 4: porphobilinogen synthase (EC 4.2.1.24). Genes: hemB (GCM10010102_02710, A0A8H9GCX8)
  2 5-aminolevulinate = porphobilinogen + 2 H2O + H(+) [RHEA:24064]
Step 3 of 4: uroporphyrinogen-III synthase (EC 4.2.1.75). Genes: GCM10010102_02700 (A0A8H9L0W8)
  hydroxymethylbilane = uroporphyrinogen III + H2O [RHEA:18965]
Step 4 of 4: uroporphyrinogen decarboxylase (EC 4.1.1.37). Genes: hemE (GCM10010102_02670, A0A8H9L226)
  uroporphyrinogen III + 4 H(+) = coproporphyrinogen III + 4 CO2 [RHEA:19865]
